biotin-carboxyl carrier protein assembly

Organism: Glycine max
Source: SoyCyc table of 20230103 (computationally predicted pathway/genome database)

Steps:
1. a [biotin carboxyl-carrier protein]-L-lysine + biotin + ATP => diphosphate + AMP + a [biotin carboxyl-carrier protein]-N6-biotinyl-L-lysine + H+ (EC 6.3.4.15; BIOTINLIG-RXN)
   enzyme: biotin-[acetyl-CoA-carboxylase] ligase, encoded by Glyma.04G252900, Glyma.06G109600
2. 2 [biotin carboxyl-carrier protein]-N6-biotinyl-L-lysine => a [biotin carboxyl-carrier-protein dimer]-N6-biotinyl-L-lysine (RXN-7101; spontaneous)
3. a [biotin carboxyl-carrier-protein dimer]-N6-biotinyl-L-lysine + hydrogen carbonate + ATP => phosphate + a [carboxyl-carrier protein dimer]-N6-carboxybiotinyl-L-lysine + ADP + H+ (EC 6.3.4.14; BIOTIN-CARBOXYL-RXN)
   enzyme: biotin carboxylase, encoded by Glyma.04G104900, Glyma.08G027600, Glyma.07G137400, Glyma.05G221100, Glyma.06G105900
   follows step 4
4. acetyl-CoA + a [carboxyl-carrier protein dimer]-N6-carboxybiotinyl-L-lysine => malonyl-CoA + a [biotin carboxyl-carrier-protein dimer]-N6-biotinyl-L-lysine (EC 2.1.3.15; RXN0-5055)
   no enzyme is linked to this step in the database

Genes (7): Glyma.04G252900, Glyma.06G109600, Glyma.04G104900, Glyma.08G027600, Glyma.07G137400, Glyma.05G221100, Glyma.06G105900

Identifier: PWY0-1264
Synonyms: BCCP assembly; [biotin-carboxyl carrier protein]
Pathway class: Generation of Precursor Metabolites and Energy
Linked pathways: acetyl-CoA -> pyruvate decarboxylation to acetyl CoA; malonyl-CoA -> fatty acid biosynthesis initiation I
Evidence in the reference record: experimental

Summary (from the reference record of this pathway):
General Background Biotin-dependent carboxylases constitute a group of enzymes with many common features in structure and mechanism. These enzymes have been identified in prokaryotic and eukaryotic organisms. Some members of this family include acetyl-CoA carboxylase, propionyl-CoA carboxylase, pyruvate decarboxylase and the Propionibacterium freudenreichii transcarboxylase [PMID 8366018]. These enzymes are involved in various metabolic reactions such as lipogenesis, gluconeogenesis, and amino acid metabolism. Another group of bioin-dependent enzymes are the decarboxylases mediating sodium transport [PMID 2896195] (for an example, see biotin-dependent malonate decarboxylase from Malonomonas rubra). The different biotin-dependent enzymes have different architectures in different organisms. For example, eukaryotic acetyl-CoA carboxylases contain three functional modules in one large polypeptide (biotin carboxylase/biotin-carboxyl-carrier protein/carboxyltransferase), eukaryotic propionyl-CoA-carboxylases and bifunctional acetyl/propionyl-CoA carboxylases of Mycobacteria are composed of a coupled biotin carboxylase/biotin-carboxyl-carrier protein polypeptide and separate carboxyltransferase proteins, while all the subunits of Escherichia coli acetyl-CoA carboxylase exist as single proteins [PMID 8102604, 7909542, 8772169]. About This Pathway The enzyme acetyl-CoA carboxylase is one of the key enzymes in the biosynthesis of fatty acids (see superpathway of fatty acid biosynthesis initiation (E. coli)). The Escherichia coli K-12 enzyme complex is composed of two catalytic units and one carrier protein, encoded by four different genes. The catalytic units are biotin carboxylase (BC), a homodimer encoded by the accC gene, and acetyl-CoA carboxylase (ACCT), an α2β2 tetramer, encoded by the accA and accD genes. The carrier protein is the biotin carboxyl carrier protein (BCCP), a homodimer encoded by the accB gene. The BCCP monomer is biotinylated by the enzyme biotin-[acetyl-CoA-carboxylase] ligase. Following dimerization of the biotinylated monomers, biotin carboxylase (BC) catalyzes the addition of CO2 to the carrier protein dimer, forming a carboxylated-biotinylated [BCCP dimer] (carboxy-BCCP). a carboxylated-biotinylated [BCCP dimer] in turn is the substrate for ACCT, which transfers the carboxy group to acetyl-CoA, resulting in the formation of malonyl-CoA and the regeneration of biotin carboxyl carrier protein (dimer). Both biotinylation and carboxylation of the carrier protein require ATP, while the last step, transfer of the carboxy group to acetyl-CoA, does not [PMID 15749055]. The pathway has been summarized by the EC reaction 6.4.1.2, as follows: ATP + acetyl-CoA + hydrogencarbonate → malonyl-CoA + ADP + phosphate + H+
